# Protein homeostasis > ubiquitin-proteasome system > membrane-associated protein degradation > chloroplast-associated protein degradation (CHLORAD) > protein retrotranslocase (SP2)

Organism: Digitaria exilis
Source: MapMan bin assignment (PLAZA 5.0)

Genes assigned to this bin (2):
- Dexi3A01G0019340
- Dexi3B01G0019870

Identifier: 19.2.4.3.2
Parent bin: Protein homeostasis > ubiquitin-proteasome system > membrane-associated protein degradation > chloroplast-associated protein degradation (CHLORAD)
